Glycerol degradation via glycerol kinase pathway in Mucilaginibacter xinganensis

Class: Polyol metabolism. Proteins placed by automatic annotation (unreviewed entries).

Sub-pathway: sn-glycerol 3-phosphate from glycerol
Step 1 of 1: glycerol kinase (EC 2.7.1.30). Genes: glpK (MuYL_2813, A0A223NY35)
  glycerol + ATP = sn-glycerol 3-phosphate + ADP + H(+) [RHEA:21644]
